Nucleotide excision repair - Brevibacterium luteolum
KEGG pathway blut03420
Organism: Brevibacterium luteolum (Prokaryotes > Bacteria > Actinomycetota > Brevibacterium)
The steps and any description are KEGG's general ones. This genome's genes are matched to them by orthology.
Class: Genetic Information Processing > Replication and repair

Genes:
mfd (EW640_06285): transcription-repair coupling factor [K03723; EC 5.6.2.4]
uvrA (EW640_03065): excinuclease ABC subunit UvrA [K03701]
uvrB (EW640_03045): excinuclease ABC subunit B [K03702]
uvrC (EW640_03070): excinuclease ABC subunit UvrC [K03703]
EW640_01685: ATP-dependent helicase [K03657; EC 5.6.2.4]
EW640_04990: ATP-dependent DNA helicase UvrD2 [K03657; EC 5.6.2.4]
EW640_05005: ATP-dependent helicase [K03657; EC 5.6.2.4]
pcrA (EW640_06325): DNA helicase PcrA [K03657; EC 5.6.2.4]
polA (EW640_03015): DNA polymerase I [K02335; EC 2.7.7.7]
ligA (EW640_00285): NAD-dependent DNA ligase LigA [K01972; EC 6.5.1.2]
EW640_07760: DEAD/DEAH box helicase [K10843; EC 5.6.2.4]
